A KEGG organism pathway
Organism: Caretta caretta (Loggerhead turtle) (Eukaryotes > Animals > Reptiles > Testudines)
Derived from the reference map by orthology, which does not show that the pathway is active here.

Interactions and regulation (reference wiring, genes placed by orthology):
  Key: -> activation, -| inhibition, => induced expression, =| repressed expression, --- binding, -+- dissociation, ..> indirect effect, -/- lost interaction, ... state change.
  TGFBR1/TGFBR2/125645204 [TGFBR2] phosphorylates SMAD2/SMAD3
  the complex of SH3KBP1 + SH3GL1 group (SH3GL1, SH3GL2, SH3GL3, SH3GLB1, SH3GLB2) + CBL/CBLC/CBLB --- EGFR group (EGFR, PDGFRA, FGFR2, FGFR3, FGFR4, IGF1R)
  the complex of EPN3/EPN1/EPN2 + EPS15L1/EPS15 --- EGFR group
  the complex of CLTA group (CLTA, CLTB, CLTCL1, CLTC) + AP2A1 group (AP2A1, AP2A2, AP2B1, AP2M1, AP2S1) --- EHD2
  CBL group (CBL, CBLC, CBLB, NEDD4, NEDD4L, MDM2, TRAF6, RNF41, ITCH, SMURF2, SMURF1, WWP1) ubiquitinates EGFR group
  DAB2 --- LDLR
  The complex of GRK1 group (GRK1, GRK7, GRK3, GRK2, GRK4, GRK5, GRK6, 125626408 [GRK4_5_6]) + ARRB2/ARRB1 phosphorylates CXCR4 group (CXCR4, 125631022 [CCR5], 125631023 [CCR5], 125631712 [CCR5], 125631713 [CCR5], 125631719 [CCR5], 125644595 [CXCR2])
  RHOA/125628424 [RHOA] --- IL2RA/IL2RB/IL2RG
  SRC phosphorylates CAV1/CAV2/CAV3
  VPS45 --- RBSN
  RBSN --- RAB4A; EHD1
  RAB4A --- RUFY1
  EHD1 --- BRF2/RAB11FIP5/RAB11FIP2
  BRF2/RAB11FIP5/RAB11FIP2 --- RAB11A/RAB11B/125626052 [RAB11A]
  CHMP5 --- VPS4B/VPS4A
  VPS4B/VPS4A --- VTA1
  CHMP7 --- CHMP4B/CHMP4C
  CHMP4B/CHMP4C --- PDCD6IP
  CHMP1A/CHMP1B --- the complex of VPS4B/VPS4A + VTA1; CHMP2A/CHMP2B
  HGS --- STAM/STAM2
  MVB12B/MVB12A --- PDCD6IP

Genes:
  125625566: phosphatidylinositol 4-phosphate 5-kinase type-1 alpha isoform X1 [K00889; EC 2.7.1.68]
  PIP5K1C (125627234): phosphatidylinositol 4-phosphate 5-kinase type-1 gamma isoform X1 [K00889; EC 2.7.1.68]
  PIP5K1B (125637360): phosphatidylinositol 4-phosphate 5-kinase type-1 beta isoform X1 [K00889; EC 2.7.1.68]
  GRK1 (125628632): rhodopsin kinase GRK1 [K00909; EC 2.7.11.14]
  GRK7 (125643176): rhodopsin kinase GRK7 [K00909; EC 2.7.11.14]
  GRK3 (125623001): beta-adrenergic receptor kinase 2 isoform X1 [K00910; EC 2.7.11.15]
  GRK2 (125638318): beta-adrenergic receptor kinase 1 [K00910; EC 2.7.11.15]
  PLD2 (125628737): phospholipase D2 isoform X1 [K01115; EC 3.1.4.4]
  PLD1 (125642508): phospholipase D1 isoform X1 [K01115; EC 3.1.4.4]
  DNM1 (125623378): dynamin-1 isoform X1 [K01528; EC 3.6.5.5]
  DNM3 (125640994): dynamin-3 isoform X1 [K01528; EC 3.6.5.5]
  HRAS (125637699): GTPase HRas [K02833]
  TRAF6 (125637892): TNF receptor-associated factor 6 isoform X1 [K03175; EC 2.3.2.27]
  125624880: heat shock 70 kDa protein 1A-like [K03283]
  HSPA8 (125625506): heat shock cognate 71 kDa protein [K03283]
  125626019: heat shock 70 kDa protein 1A-like [K03283]
  125631022: LOW QUALITY PROTEIN: C-C chemokine receptor type 5-like [K04180]
  125631023: LOW QUALITY PROTEIN: C-C chemokine receptor type 5-like [K04180]
  125631712: C-C chemokine receptor type 5-like [K04180]
  125631713: C-C chemokine receptor type 5-like [K04180]
  125631719: C-C chemokine receptor type 5-like [K04180]
  CXCR4 (125645168): C-X-C chemokine receptor type 4 [K04189]
  PARD3 (125631285): partitioning defective 3 homolog isoform X1 [K04237]
  EGFR (125631817): epidermal growth factor receptor isoform X1 [K04361; EC 2.7.10.1]
  PDGFRA (125635912): platelet-derived growth factor receptor alpha [K04363; EC 2.7.10.1]
  TGFBR2 (125631639): TGF-beta receptor type-2 isoform X1 [K04388; EC 2.7.11.30]
  125645204: LOW QUALITY PROTEIN: TGF-beta receptor type-2-like [K04388; EC 2.7.11.30]
  CDC42 (125624339): cell division control protein 42 homolog isoform X1 [K04393]
  ARRB2 (125628740): beta-arrestin [K04439]
  ARRB1 (125631677): beta-arrestin [K04439]
  SMAD2 (125636648): mothers against decapentaplegic homolog 2 isoform X1 [K04500]
  125628424: transforming protein RhoA-like isoform X1 [K04513]
  RHOA (125639525): transforming protein RhoA isoform X1 [K04513]
  CLTA (125636603): clathrin light chain A isoform X1 [K04644]
  CLTB (125640926): clathrin light chain B [K04645]
  CLTCL1 (125623224): clathrin heavy chain 2 isoform X1 [K04646]
  CLTC (125623749): clathrin heavy chain 1 isoform X1 [K04646]
  TGFBR1 (125631915): TGF-beta receptor type-1 isoform X1 [K04674; EC 2.7.11.30]
  SMURF2 (125621068): E3 ubiquitin-protein ligase SMURF2 isoform X1 [K04678; EC 2.3.2.26]
  SMURF1 (125643657): E3 ubiquitin-protein ligase SMURF1 isoform X1 [K04678; EC 2.3.2.26]
  ZFYVE16 (125637444): zinc finger FYVE domain-containing protein 16 isoform X1 [K04679]
  ZFYVE9 (125641235): zinc finger FYVE domain-containing protein 9 [K04679]
  STAM (125631381): signal transducing adaptor molecule [K04705]
  STAM2 (125644833): signal transducing adaptor molecule [K04705]
  CBL (125625534): E3 ubiquitin-protein ligase CBL isoform X1 [K04707; EC 2.3.2.27]
  CBLC (125625729): E3 ubiquitin-protein ligase CBL-C [K04707; EC 2.3.2.27]
  125644595: C-X-C chemokine receptor type 2-like isoform X1 [K05050]
  IL2RA (125630865): interleukin 2 receptor alpha [K05068]
  IL2RB (125628246): interleukin 2 receptor beta [K05069]
  IL2RG (125642589): interleukin 2 receptor gamma [K05070]
  IGF1R (125643327): insulin-like growth factor 1 receptor isoform X1 [K05087; EC 2.7.10.1]
  FGFR2 (125640041): fibroblast growth factor receptor 2 isoform X1 [K05093; EC 2.7.10.1]
  FGFR3 (125636247): fibroblast growth factor receptor 3 isoform X1 [K05094; EC 2.7.10.1]
  FGFR4 (125641258): fibroblast growth factor receptor 4 isoform X1 [K05095; EC 2.7.10.1]
  ITCH (125622108): LOW QUALITY PROTEIN: E3 ubiquitin-protein ligase Itchy homolog [K05632; EC 2.3.2.26]
  WWP1 (125632613): NEDD4-like E3 ubiquitin-protein ligase WWP1 isoform X1 [K05633; EC 2.3.2.26]
  SRC (125621973): proto-oncogene tyrosine-protein kinase Src isoform X1 [K05704; EC 2.7.10.2]
  GIT1 (125623830): G protein-coupled receptor kinase interactor 1 [K05737]
  ARPC5L (125623362): actin related protein 2/3 complex, subunit 5 [K05754]
  ARPC5 (125641075): actin related protein 2/3 complex, subunit 5 [K05754]
  ARPC4 (125639473): actin related protein 2/3 complex, subunit 4 [K05755]
  ARPC3 (125622997): actin related protein 2/3 complex, subunit 3 [K05756]
  ARPC1A (125644217): actin related protein 2/3 complex, subunit 1A/1B [K05757]
  ARPC1B (125644218): actin related protein 2/3 complex, subunit 1A/1B [K05757]
  ARPC2 (125644602): actin related protein 2/3 complex, subunit 2 [K05758]
  PRKCI (125642472): protein kinase C iota type isoform X1 [K06069; EC 2.7.11.13]
  PARD6A (125620862): partitioning defective 6 homolog alpha isoform X1 [K06093]
  PARD6G (125632222): partitioning defective 6 homolog gamma [K06093]
  CAV1 (125630350): caveolin 1 [K06278]
  TFRC (125642602): transferrin receptor protein 1 isoform X1 [K06503]
  IGF2R (125633989): cation-independent mannose-6-phosphate receptor [K06564]
  MDM2 (125630218): E3 ubiquitin-protein ligase Mdm2 isoform X1 [K06643; EC 2.3.2.27]
  125621124: class I histocompatibility antigen, F10 alpha chain-like [K06751]
  125621134: LOW QUALITY PROTEIN: H-2 class I histocompatibility antigen, Q9 alpha chain-like [K06751]
  125629591: class I histocompatibility antigen, F10 alpha chain-like isoform X1 [K06751]
  125629604: class I histocompatibility antigen, F10 alpha chain-like isoform X1 [K06751]
  RAB35 (125622796): ras-related protein Rab-35 [K07876]
  125638682: ras-related protein Rab-35-like [K07876]
  RAB4A (125633908): Ras-related protein Rab-4A [K07879]
  RAB5A (125631613): ras-related protein Rab-5A [K07887]
  RAB5B (125627504): ras-related protein Rab-5B isoform X1 [K07888]
  RAB5C (125626720): ras-related protein Rab-5C [K07889]
  RAB22A (125622098): Ras-related protein Rab-22 [K07891]
  RAB31 (125632318): Ras-related protein Rab-22 [K07891]
  RAB7A (125640091): ras-related protein Rab-7a [K07897; EC 3.6.5.2]
  RAB8A (125627317): ras-related protein Rab-8A [K07901]
  RAB10 (125634815): ras-related protein Rab-10 [K07903]
  125626052: ras-related protein Rab-11A-like [K07904]
  RAB11A (125643665): ras-related protein Rab-11A [K07904]
  RAB11B (125627243): ras-related protein Rab-11B [K07905]
  125626628: ADP-ribosylation factor 2 [K07937]
  ARF1 (125631143): ADP-ribosylation factor 1 [K07937]
  ARF3 (125627478): ADP-ribosylation factor 3 [K07938]
  125628829: LOW QUALITY PROTEIN: uncharacterized protein LOC125628829 [K07938]
  ARF4 (125639922): ADP-ribosylation factor 4 [K07939]
  ARF5 (125625112): ADP-ribosylation factor 5 [K07940]
  125628262: ADP-ribosylation factor 6-like [K07941]
  ARF6 (125638231): ADP-ribosylation factor 6 isoform X1 [K07941]
  125626408: G protein-coupled receptor kinase 5-like [K08291; EC 2.7.11.16]
  GRK4 (125636228): G protein-coupled receptor kinase 4 isoform X1 [K08291; EC 2.7.11.16]
  GRK5 (125639924): G protein-coupled receptor kinase 5 isoform X1 [K08291; EC 2.7.11.16]
  GRK6 (125641270): G protein-coupled receptor kinase 6 isoform X1 [K08291; EC 2.7.11.16]
  DNAJC6 (125641507): DnaJ homolog subfamily C member 6 [K09526]
  125644128: protein PML-like isoform X1 [K10054; EC 2.3.2.-]
  PML (125644129): protein PML isoform X1 [K10054; EC 2.3.2.-]
  CAPZA1 (125625244): F-actin-capping protein subunit alpha-1 [K10364]
  CAPZA2 (125630352): F-actin-capping protein subunit alpha-2 isoform X1 [K10364]
  CAPZA3 (125630419): F-actin-capping protein subunit alpha-3 [K10364]
  FAM174B (125644440): membrane protein FAM174B isoform X1 [K10364]
  CAPZB (125624395): F-actin-capping protein subunit beta isoform X1 [K10365]
  KIF5A (125627741): LOW QUALITY PROTEIN: kinesin heavy chain [K10396; EC 5.6.1.3]
  KIF5B (125631296): kinesin-1 heavy chain [K10396; EC 5.6.1.3]
  KIF5C (125644747): kinesin heavy chain isoform X1 [K10396; EC 5.6.1.3]
  NEDD4 (125643697): E3 ubiquitin-protein ligase NEDD4 isoform X1 [K10591; EC 2.3.2.26]
  SH3GL1 (125627015): endophilin-A [K11247]
  SH3GL2 (125636952): endophilin-A [K11247]
  SH3GL3 (125643523): endophilin-A [K11247]
  SH3GLB1 (125641431): endophilin-B1 [K11248]
  AP2A1 (125628205): LOW QUALITY PROTEIN: AP-2 complex subunit alpha-1 [K11824]
  AP2A2 (125639177): AP-2 complex subunit alpha-2 isoform X1 [K11824]
  AP2B1 (125623747): AP-2 complex subunit beta-1 [K11825]
  AP2M1 (125642124): AP-2 complex subunit mu-1 [K11826]
  AP2S1 (125628264): AP-2 complex subunit sigma-1 [K11827]
  USP8 (125643966): ubiquitin carboxyl-terminal hydrolase 8 isoform X1 [K11839; EC 3.4.19.12]
  STAMBP (125626293): STAM-binding protein [K11866; EC 3.4.19.12]
  RNF41 (125627673): E3 ubiquitin-protein ligase NRDP1 isoform X1 [K11981; EC 2.3.2.27]
  HGS (125621035): hepatocyte growth factor-regulated tyrosine kinase substrate isoform X1 [K12182]
  TSG101 (125639208): tumor susceptibility gene 101 protein isoform X1 [K12183]
  VPS28 (125632941): vacuolar protein sorting-associated protein 28 homolog isoform X1 [K12184]
  VPS37B (125622700): vacuolar protein sorting-associated protein 37B [K12185]
  VPS37D (125623892): vacuolar protein sorting-associated protein 37D [K12185]
  VPS37A (125635867): vacuolar protein sorting-associated protein 37A isoform X1 [K12185]
  VPS37C (125637903): vacuolar protein sorting-associated protein 37C isoform X1 [K12185]
  MVB12B (125623431): ESCRT-I complex subunit MVB12 [K12186]
  MVB12A (125627734): ESCRT-I complex subunit MVB12 [K12186]
  SNF8 (125626767): vacuolar-sorting protein SNF8 isoform X1 [K12188]
  VPS25 (125626724): vacuolar protein-sorting-associated protein 25 [K12189]
  VPS36 (125636108): vacuolar protein-sorting-associated protein 36 [K12190]
  CHMP2A (125627985): charged multivesicular body protein 2a [K12191]
  CHMP2B (125644688): charged multivesicular body protein 2b isoform X1 [K12192]
  CHMP4B (125622288): charged multivesicular body protein 4b isoform X1 [K12194]
  CHMP6 (125621713): charged multivesicular body protein 6 [K12195]
  VPS4B (125632060): vacuolar protein sorting-associated protein 4B [K12196]
  VPS4A (125645314): vacuolar protein sorting-associated protein 4A isoform X1 [K12196]
  CHMP1A (125620921): charged multivesicular body protein 1a isoform X1 [K12197]
  CHMP1B (125642638): charged multivesicular body protein 1b [K12197]
  CHMP5 (125631902): charged multivesicular body protein 5 [K12198]
  VTA1 (125634108): vacuolar protein sorting-associated protein VTA1 [K12199]
  PDCD6IP (125631764): programmed cell death 6-interacting protein isoform X1 [K12200]
  EHD2 (125628059): EH domain-containing protein 2 [K12469]
  SH3KBP1 (125641966): SH3 domain-containing kinase-binding protein 1 [K12470]
  EPN3 (125621253): epsin [K12471]
  EPN1 (125627938): epsin [K12471]
  EPN2 (125643668): epsin [K12471]
  EPS15L1 (125627058): epidermal growth factor receptor substrate 15 [K12472]
  EPS15 (125640963): epidermal growth factor receptor substrate 15 [K12472]
  LDLR (125627557): low-density lipoprotein receptor [K12473]
  DAB2 (125636570): disabled homolog 2 [K12475]
  EHD4 (125639121): EH domain-containing protein 4 [K12477]
  EEA1 (125630104): early endosome antigen 1 [K12478]
  VPS45 (125625612): vacuolar protein sorting-associated protein 45 [K12479]
  RABEP1 (125624122): Rab GTPase-binding effector protein 1 [K12480]
  RBSN (125640291): rabenosyn-5 [K12481]
  RUFY1 (125641719): RUN and FYVE domain-containing protein 1/2 [K12482]
  EHD1 (125639571): EH domain-containing protein 1 isoform X1 [K12483]
  BRF2 (125626548): Rab11 family-interacting protein 1/2/5 [K12484]
  RAB11FIP5 (125635142): Rab11 family-interacting protein 1/2/5 [K12484]
  RAB11FIP2 (125639923): Rab11 family-interacting protein 1/2/5 [K12484]
  RAB11FIP4 (125621114): Rab11 family-interacting protein 3/4 [K12485]
  RAB11FIP3 (125643558): Rab11 family-interacting protein 3/4 [K12485]
  SMAP2 (125624634): stromal membrane-associated protein [K12486]
  SMAP1 (125634778): stromal membrane-associated protein [K12486]
  GIT2 (125622720): G protein-coupled receptor kinase interactor 2 [K12487]
  125622208: Arf-GAP with SH3 domain, ANK repeat and PH domain-containing protein [K12488]
  ASAP3 (125624733): Arf-GAP with SH3 domain, ANK repeat and PH domain-containing protein [K12488]
  ASAP1 (125632842): Arf-GAP with SH3 domain, ANK repeat and PH domain-containing protein [K12488]
  ASAP2 (125634550): Arf-GAP with SH3 domain, ANK repeat and PH domain-containing protein [K12488]
  ACAP3 (125624286): arf-GAP with coiled-coil, ANK repeat and PH domain-containing protein 3 [K12489]
  ACAP1 (125628612): arf-GAP with coiled-coil, ANK repeat and PH domain-containing protein 1 isoform X1 [K12489]
  ACAP2 (125642749): arf-GAP with coiled-coil, ANK repeat and PH domain-containing protein 2 isoform X1 [K12489]
  ARAP3 (125641232): Arf-GAP with Rho-GAP domain, ANK repeat and PH domain-containing protein 3 [K12490]
  AGAP3 (125632962): Arf-GAP with GTPase, ANK repeat and PH domain-containing protein 1/3/4/5/6/9/11 [K12491]
  AGAP1 (125645090): Arf-GAP with GTPase, ANK repeat and PH domain-containing protein 1/3/4/5/6/9/11 [K12491]
  ARFGAP1 (125622657): ADP-ribosylation factor GTPase-activating protein 1 [K12492]
  ARFGAP3 (125624623): ADP-ribosylation factor GTPase-activating protein 2/3 [K12493]
  ARFGAP2 (125637538): ADP-ribosylation factor GTPase-activating protein 2/3 [K12493]
  PSD4 (125626529): PH and SEC7 domain-containing protein [K12494]
  PSD3 (125637297): PH and SEC7 domain-containing protein [K12494]
  PSD (125639560): PH and SEC7 domain-containing protein [K12494]
  PSD2 (125641327): PH and SEC7 domain-containing protein [K12494]
  IQSEC3 (125626335): IQ motif and SEC7 domain-containing protein [K12495]
  IQSEC2 (125628155): IQ motif and SEC7 domain-containing protein [K12495]
  IQSEC1 (125640206): IQ motif and SEC7 domain-containing protein [K12495]
  AMPH (125631837): amphiphysin [K12562]
  BIN1 (125644753): amphiphysin [K12562]
  CAV2 (125630349): caveolin 2 [K12958]
  CAV3 (125639324): caveolin 3 [K12959]
  NEDD4L (125636430): E3 ubiquitin-protein ligase NEDD4-like isoform X1 [K13305; EC 2.3.2.26]
  125631562: folate receptor gamma-like [K13649]
  125631575: folate receptor alpha-like [K13649]
  125631582: folate receptor alpha-like [K13649]
  PIP5KL1 (125623561): phosphatidylinositol 4-phosphate 5-kinase-like protein 1 [K13712; EC 2.7.1.68]
  CHMP7 (125626403): charged multivesicular body protein 7 isoform X1 [K15053]
  ACTR2 (125633436): actin-related protein 2 isoform X1 [K17260]
  125640190: actin-related protein 2-B-like [K17260]
  AGAP2 (125627700): Arf-GAP with GTPase, ANK repeat and PH domain-containing protein 2 [K17848]
  SNX2 (125636399): sorting nexin-1/2 [K17917]
  SNX1 (125643808): sorting nexin-1/2 [K17917]
  SNX3 (125634312): sorting nexin-3/12 [K17918]
  SNX12 (125642581): sorting nexin-3/12 [K17918]
  SNX4 (125645205): sorting nexin-4 [K17919]
  SNX5 (125633339): sorting nexin-5/6/32 [K17920]
  SNX6 (125638343): sorting nexin-5/6/32 [K17920]
  SNX32 (125639528): sorting nexin-5/6/32 [K17920]
  ARAP1 (125631620): Arf-GAP with Rho-GAP domain, ANK repeat and PH domain-containing protein 1 [K18439]
  ARAP2 (125636067): Arf-GAP with Rho-GAP domain, ANK repeat and PH domain-containing protein 2 [K18440]
  CYTH1 (125621239): cytohesin [K18441]
  CYTH2 (125627892): cytohesin [K18441]
  CYTH4 (125628290): cytohesin [K18441]
  CYTH3 (125644332): cytohesin [K18441]
  ARFGEF2 (125622145): brefeldin A-inhibited guanine nucleotide-exchange protein [K18442]
  ARFGEF1 (125632540): brefeldin A-inhibited guanine nucleotide-exchange protein [K18442]
  GBF1 (125639385): Golgi-specific brefeldin A-resistance guanine nucleotide exchange factor 1 [K18443]
  WASHC1 (125626363): WASH complex subunit 1 [K18461]
  WASHC2C (125639291): WASH complex subunit 2 [K18462]
  WASHC3 (125627379): WASH complex subunit 3 [K18463]
  WASHC5 (125632812): WASH complex subunit 5 [K18464]
  WASHC4 (125627629): WASH complex subunit 4 [K18465]
  VPS26B (125625318): vacuolar protein sorting-associated protein 26A/B [K18466]
  VPS26A (125639757): vacuolar protein sorting-associated protein 26A/B [K18466]
  VPS29 (125623082): vacuolar protein sorting-associated protein 29 [K18467]
  125623133: vacuolar protein sorting-associated protein 29 [K18467]
  VPS35 (125620540): vacuolar protein sorting-associated protein 35 [K18468]
  ACTR3 (125644776): actin-related protein 3 isoform X1 [K18584]
  PRKCZ (125624232): protein kinase C zeta type isoform X1 [K18952; EC 2.7.11.13]
  SPART (125635711): spartin [K19366]
  SPG21 (125643675): maspardin [K19367]
  ZFYVE27 (125639688): protrudin [K19368]
  WIPF2 (125626785): WAS/WASL-interacting protein [K19475]
  WIPF3 (125631581): WAS/WASL-interacting protein [K19475]
  WIPF1 (125645048): WAS/WASL-interacting protein [K19475]
  IST1 (125645354): vacuolar protein sorting-associated protein IST1 [K19476]
  SH3GLB2 (125623644): endophilin-B2 [K21269]
  CBLB (125620527): E3 ubiquitin-protein ligase CBL-B [K22517; EC 2.3.2.27]
  DNM2 (125627380): dynamin-2 isoform X1 [K23484; EC 3.6.5.5]
  SMAD3 (125643757): mothers against decapentaplegic homolog 3 [K23605]
  WASL (125630668): neural Wiskott-Aldrich syndrome protein [K23612]
  CHMP4C (125632598): charged multivesicular body protein 4c [K24782]

Name of this pathway: Endocytosis - Caretta caretta (Loggerhead turtle)
KEGG pathway ccay04144
Class: Cellular Processes > Transport and catabolism

Endocytosis is a mechanism for cells to remove ligands, nutrients, and plasma membrane (PM) proteins, and lipids from the cell surface, bringing them into the cell interior. Transmembrane proteins entering through clathrin-dependent endocytosis (CDE) have sequences in their cytoplasmic domains that bind to the APs (adaptor-related protein complexes) and enable their rapid removal from the PM. In addition to APs and clathrin, there are numerous accessory proteins including dynamin. Depending on the various proteins that enter the endosome membrane, these cargoes are sorted to distinct destinations. Some cargoes, such as nutrient receptors, are recycled back to the PM. Ubiquitylated membrane proteins, such as activated growth-factor receptors, are sorted into intraluminal vesicles and eventually end up in the lysosome lumen via multivesicular endosomes (MVEs). There are distinct mechanisms of clathrin-independent endocytosis (CIE) depending upon the cargo and the cell type.
